Organism: Oryza barthii. Proteins placed by automatic annotation (unreviewed entries).

Sub-pathway: agmatine from L-arginine
Step 1 of 1: arginine decarboxylase (EC 4.1.1.19). Genes: OBART04G00340 (A0A0D3FRV2), OBART06G01930 (A0A0D3GCD8), OBART08G15660 (A0A0D3H0J6)
  L-arginine + H(+) = agmatine + CO2 [RHEA:17641]

Pathway: agmatine biosynthesis (amine and polyamine biosynthesis) in Oryza barthii.
